Pathway: Pentose and glucuronate interconversions - Sediminicurvatus halobius
KEGG pathway shai00040
Organism: Sediminicurvatus halobius (Prokaryotes > Bacteria > other Gammaproteobacteria > Sediminicurvatus)
The steps and any description are KEGG's general ones. This genome's genes are matched to them by orthology.
Class: Metabolism > Carbohydrate metabolism

[Reactions]
- UDP-glucose <=> UDP-glucuronate. UDP-glucose + H2O + 2 NAD+ <=> UDP-glucuronate + 2 NADH + 2 H+ (R00286, EC 1.1.1.22). Catalysed by UDPglucose 6-dehydrogenase: LMH63_03745.
- Xylitol <=> D-Xylulose. Xylitol + NAD+ <=> D-Xylulose + NADH + H+ (R01896, EC 1.1.1.14). Catalysed by L-iditol 2-dehydrogenase: LMH63_14045.
- D-Xylulose <=> D-Xylulose 5-phosphate. ATP + D-Xylulose <=> ADP + D-Xylulose 5-phosphate (R01639, EC 2.7.1.17). Catalysed by xylulokinase: xylB (LMH63_14025).
- D-Glucose 1-phosphate => UDP-glucose. UTP + D-Glucose 1-phosphate <=> Diphosphate + UDP-glucose (R00289, EC 2.7.7.9). Catalysed by UTP--glucose-1-phosphate uridylyltransferase: galU (LMH63_08470).
- D-Xylonate <=> 2-Dehydro-3-deoxy-D-xylonate. D-Xylonate <=> 2-Dehydro-3-deoxy-D-xylonate + H2O (R02429, EC 4.2.1.82). Catalysed by xylonate dehydratase: LMH63_06410.
- 2,5-Dioxopentanoate => 2-Oxoglutarate. 2,5-Dioxopentanoate + NAD+ + H2O <=> 2-Oxoglutarate + NADH + H+ (R11768, EC 1.2.1.-). Catalysed by alpha-ketoglutaric semialdehyde dehydrogenase: LMH63_19105.
- D-Ribulose 5-phosphate <=> D-Xylulose 5-phosphate (R01529, EC 5.1.3.1). Catalysed by ribulose-phosphate 3-epimerase: rpe (LMH63_01915).
- D-Ribulose <=> D-Ribulose 5-phosphate. ATP + D-Ribulose <=> ADP + D-Ribulose 5-phosphate (R01526, EC 2.7.1.16). Catalysed by L-ribulokinase: LMH63_14020.
- L-Ribulose <=> L-Ribulose 5-phosphate. ATP + L-Ribulose <=> ADP + L-Ribulose 5-phosphate (R02439, EC 2.7.1.16). Catalysed by L-ribulokinase: LMH63_14020.
